UMP biosynthesis via de novo pathway in Acetobacter okinawensis

Class: Pyrimidine metabolism. Proteins placed by automatic annotation (unreviewed entries).

Sub-pathway: (S)-dihydroorotate from bicarbonate
Step 1 of 3: carbamoyl-phosphate synthase (glutamine-hydrolyzing) (EC 6.3.5.5); glutaminase (EC 3.5.1.2). Genes: carA (HK26_10160, A0A252BWG2)
  hydrogencarbonate + L-glutamine + 2 ATP + H2O = carbamoyl phosphate + L-glutamate + 2 ADP + phosphate + 2 H(+) [RHEA:18633]
  L-glutamine + H2O = L-glutamate + NH4(+) [RHEA:15889]
Step 1 of 3: carbamoyl-phosphate synthase (glutamine-hydrolyzing) (EC 6.3.5.5); carbamoyl-phosphate synthase (ammonia) (EC 6.3.4.16). Genes: carB (HK26_10155, A0A252BWH1)
  hydrogencarbonate + L-glutamine + 2 ATP + H2O = carbamoyl phosphate + L-glutamate + 2 ADP + phosphate + 2 H(+) [RHEA:18633]
  hydrogencarbonate + NH4(+) + 2 ATP = carbamoyl phosphate + 2 ADP + phosphate + 2 H(+) [RHEA:18029]
Step 2 of 3: aspartate carbamoyltransferase (EC 2.1.3.2). Genes: pyrB (HK26_12060, A0A252BVU5)
  carbamoyl phosphate + L-aspartate = N-carbamoyl-L-aspartate + phosphate + H(+) [RHEA:20013]

Sub-pathway: orotate from (S)-dihydroorotate (quinone route)
Step 1 of 1: dihydroorotate dehydrogenase (quinone) (EC 1.3.5.2). Genes: HK26_04575 (A0A252BYK6)
  (S)-dihydroorotate + a quinone = orotate + a quinol [RHEA:30187]

Sub-pathway: UMP from orotate
Step 1 of 2: orotate phosphoribosyltransferase (EC 2.4.2.10). Genes: pyrE (HK26_10555, A0A252BWJ8)
  orotidine 5'-phosphate + diphosphate = orotate + 5-phospho-alpha-D-ribose 1-diphosphate [RHEA:10380]
Step 2 of 2: orotidine-5'-phosphate decarboxylase (EC 4.1.1.23). Genes: pyrF (HK26_01200, A0A252BUR0)
  orotidine 5'-phosphate + H(+) = UMP + CO2 [RHEA:11596]
